# Ferroptosis - Podarcis muralis (common wall lizard)
KEGG pathway pmua04216
Organism: Podarcis muralis (common wall lizard) (Eukaryotes > Animals > Reptiles > Squamata)
The steps and any description are KEGG's general ones. This genome's genes are matched to them by orthology.
Class: Cellular Processes > Cell growth and death

## Interactions and regulation (reference wiring, genes placed by orthology)
  Key: -> activation, -| inhibition, => induced expression, =| repressed expression, --- binding, -+- dissociation, ..> indirect effect, -/- lost interaction, ... state change.
  Erastin -| the complex of SLC7A11/114605619 [SLC7A11]/114605932 [SLC7A11] + SLC3A2/114603412 [SLC3A2]
  Sorafenib (USAN/INN) -| the complex of SLC7A11/114605619 [SLC7A11]/114605932 [SLC7A11] + SLC3A2/114603412 [SLC3A2]
  L-Glutamate -| the complex of SLC7A11/114605619 [SLC7A11]/114605932 [SLC7A11] + SLC3A2/114603412 [SLC3A2]
  Sulfasalazine (USP/INN) -| the complex of SLC7A11/114605619 [SLC7A11]/114605932 [SLC7A11] + SLC3A2/114603412 [SLC3A2]
  SLC3A2/114603412 [SLC3A2] --- SLC7A11/114605619 [SLC7A11]/114605932 [SLC7A11]
  TP53 =| SLC7A11/114605619 [SLC7A11]/114605932 [SLC7A11]
  RSL3 -| GPX4
  Fe3+ --- TF
  TF --- TFRC
  TFRC --- TF
  PCBP2 --- Fe2+
  VDAC2/VDAC3 -> Hydroxyl radical/Hydrogen peroxide (indirect effect)
  CYBB -> Hydroxyl radical/Hydrogen peroxide (indirect effect)
  Fe3+ --- FTH1 group (FTH1, 114582102 [FTH1], 114601714 [FTH1], 114604247 [FTH1], 114604323 [FTH1], 114605849 [FTH1], 114595978 [FTL])
  NCOA4 --- FTH1 group

## Genes
  HMOX1 (114605138): heme oxygenase 1 [K00510; EC 1.14.14.18]
  114582102: ferritin heavy chain A-like [K00522; EC 1.16.3.1]
  FTH1 (114600503): ferritin heavy chain [K00522; EC 1.16.3.1]
  114601714: ferritin heavy chain A-like [K00522; EC 1.16.3.1]
  114604247: ferritin heavy chain A-like [K00522; EC 1.16.3.1]
  114604323: ferritin heavy chain A-like [K00522; EC 1.16.3.1]
  114605849: ferritin heavy chain A-like [K00522; EC 1.16.3.1]
  114581888: diamine acetyltransferase 1-like [K00657; EC 2.3.1.57]
  114582313: diamine acetyltransferase 1-like isoform X1 [K00657; EC 2.3.1.57]
  114582414: diamine acetyltransferase 2-like [K00657; EC 2.3.1.57]
  114582596: diamine acetyltransferase 2-like [K00657; EC 2.3.1.57]
  SATL1 (114589574): spermidine\/spermine N(1)-acetyltransferase-like protein 1 [K00657; EC 2.3.1.57]
  SAT1 (114596216): diamine acetyltransferase 1 isoform X1 [K00657; EC 2.3.1.57]
  114608090: diamine acetyltransferase 2-like [K00657; EC 2.3.1.57]
  ACSL4 (114588791): long-chain-fatty-acid--CoA ligase 4 isoform X1 [K01897; EC 6.2.1.3]
  ACSL6 (114591259): long-chain-fatty-acid--CoA ligase 6 isoform X1 [K01897; EC 6.2.1.3]
  ACSL5 (114597480): long-chain-fatty-acid--CoA ligase 5 [K01897; EC 6.2.1.3]
  ACSL3 (114597795): long-chain-fatty-acid--CoA ligase 3 [K01897; EC 6.2.1.3]
  ACSL1 (114604670): long-chain-fatty-acid--CoA ligase 1 [K01897; EC 6.2.1.3]
  TP53 (114608083): cellular tumor antigen p53 [K04451]
  GPX4 (114588449): phospholipid hydroperoxide glutathione peroxidase [K05361; EC 1.11.1.12]
  PRNP (114585408): major prion protein homolog [K05634]
  TFRC (114598184): transferrin receptor protein 1 [K06503]
  SLC3A2 (114586822): 4F2 cell-surface antigen heavy chain isoform X1 [K06519]
  114603412: 4F2 cell-surface antigen heavy chain-like [K06519]
  ATG7 (114591631): ubiquitin-like modifier-activating enzyme ATG7 [K08337]
  ATG5 (114594006): autophagy protein 5 [K08339]
  NCOA4 (114597123): nuclear receptor coactivator 4 [K09289]
  STEAP3 (114604212): metalloreductase STEAP3 [K10142; EC 1.16.1.-]
  114586927: microtubule-associated proteins 1A/1B light chain 3C-like [K10435]
  114592687: microtubule-associated proteins 1A/1B light chain 3C-like [K10435]
  114593314: microtubule-associated proteins 1A/1B light chain 3C-like isoform X1 [K10435]
  MAP1LC3C (114594437): microtubule-associated proteins 1A/1B light chain 3C [K10435]
  MAP1LC3A (114599514): microtubule-associated proteins 1A/1B light chain 3A [K10435]
  MAP1LC3B (114602109): microtubule-associated proteins 1A/1B light chain 3B [K10435]
  GCLC (114593824): glutamate--cysteine ligase catalytic subunit [K11204; EC 6.3.2.2]
  GCLM (114598724): glutamate---cysteine ligase regulatory subunit [K11205]
  PCBP2 (114593049): poly(rC)-binding protein 2 isoform X1 [K13162]
  LPCAT3 (114587355): lysophospholipid acyltransferase 5 [K13515; EC 2.3.1.23, 2.3.1.-]
  CP (114597866): ceruloplasmin isoform X1 [K13624; EC 1.16.3.1]
  114595978: ferritin light chain [K13625]
  SLC7A11 (114604575): solute carrier family 7 (L-type amino acid transporter), member 11 [K13869]
  114605619: solute carrier family 7 (L-type amino acid transporter), member 11 [K13869]
  114605932: solute carrier family 7 (L-type amino acid transporter), member 11 [K13869]
  SLC40A1 (114607273): solute carrier family 40 (iron-regulated transporter), member 1 [K14685]
  SLC39A8 (114604316): solute carrier family 39 (zinc transporter), member 8 [K14714]
  SLC39A14 (114585211): solute carrier family 39 (zinc transporter), member 14 [K14720]
  TF (114597722): transferrin [K14736]
  VDAC2 (114597053): voltage-dependent anion-selective channel protein 2 isoform X1 [K15040]
  VDAC3 (114602847): voltage-dependent anion-selective channel protein 3 isoform X1 [K15041]
  SLC11A2 (114593023): natural resistance-associated macrophage protein 2 [K21398]
  CYBB (114596171): cytochrome b-245 heavy chain isoform X1 [K21421; EC 1.-.-.-]
  GSS (114599488): glutathione synthetase isoform X1 [K21456; EC 6.3.2.3]
